EMBL GEMs Helicobacter bizzozeronii CIII 1: Nucleotide Salvage Pathway
Organism: Helicobacter bizzozeronii CIII 1
42 reactions and 15 genes.
The model file names no subsystems; reactions are grouped by the subsystem or pathway that their identifiers have in BiGG, VMH, KEGG or MetaCyc, so a group may be only a fragment of its pathway.

1. Adenylate kinase, EC 2.7.4.3
   AMP + ATP <-> 2 ADP  (cytosol)
   Genes: C5684_RS05105 [WP_006016811_1]

2. Ap4A synthetase, EC 2.7.7
   2 ATP + H+ -> P1,P4-Bis(5'-adenosyl) tetraphosphate + Diphosphate  (cytosol)
   Genes: WP_013889697.1

3. Ap4A hydrolase, EC 3.6.1.41
   P1,P4-Bis(5'-adenosyl) tetraphosphate + H2O -> 2 ADP + 2 H+  (cytosol)

4. Deoxyadenylate kinase, EC 2.7.4.3
   ATP + DAMP <-> ADP + DADP  (cytosol)
   Genes: C5684_RS05105 [WP_006016811_1]

5. Nucleoside-diphosphate kinase (ATP:dADP), EC 2.7.4.6
   ATP + DADP <-> ADP + DATP  (cytosol)
   Genes: WP_041602832.1

6. DATP amine hydrolysis (spontaneous)
   DATP + H+ + H2O -> DITP + Ammonium  (cytosol)
   Genes: none (spontaneous)

7. Nucleoside triphosphate pyrophosphorylase (ditp), EC 3.6.1.66
   DITP + H2O -> DIMP + H+ + Diphosphate  (cytosol)
   Genes: WP_013890829.1

8. 5'-nucleotidase (dIMP)
   DIMP + H2O -> Deoxyinosine + Phosphate  (cytosol)
   Genes: WP_013890361.1

9. Purine-nucleoside phosphorylase (Deoxyinosine), EC 2.4.2.4
   Deoxyinosine + Phosphate <-> 2-Deoxy-D-ribose 1-phosphate + Hypoxanthine  (cytosol)

10. Purine-nucleoside phosphorylase (Deoxyadenosine), EC 2.4.2.1
   Deoxyadenosine + Phosphate <-> 2-Deoxy-D-ribose 1-phosphate + Adenine  (cytosol)

11. Adenine phosphoribosyltransferase, EC 2.4.2.8
   Adenine + 5-Phospho-alpha-D-ribose 1-diphosphate -> AMP + Diphosphate  (cytosol)
   Genes: apt [WP_013889813_1]

12. Hypoxanthine phosphoribosyltransferase (Hypoxanthine), EC 2.4.2.8
   Hypoxanthine + 5-Phospho-alpha-D-ribose 1-diphosphate -> IMP + Diphosphate  (cytosol)
   Genes: WP_013890925.1

13. Deoxyguanylate kinase (dGMP:ATP), EC 2.7.4.8
   ATP + DGMP <-> ADP + DGDP  (cytosol)
   Genes: WP_013890506.1

14. Nucleoside-diphosphate kinase (ATP:dGDP), EC 2.7.4.6
   ATP + DGDP <-> ADP + DGTP  (cytosol)
   Genes: WP_041602832.1

15. GTP amine hydrolysis (spontaneous)
   GTP + H+ + H2O -> Ammonium + XTP  (cytosol)
   Genes: none (spontaneous)

16. Nucleoside triphosphate pyrophosphorylase (xtp), EC 3.6.1.66
   H2O + XTP -> H+ + Diphosphate + Xanthosine 5'-phosphate  (cytosol)
   Genes: WP_013890829.1

17. Guanine phosphoribosyltransferase, EC 2.4.2.8
   Guanine + 5-Phospho-alpha-D-ribose 1-diphosphate -> GMP + Diphosphate  (cytosol)
   Genes: WP_013890925.1

18. Guanylate kinase (GMP:ATP), EC 2.7.4.8
   ATP + GMP <-> ADP + GDP  (cytosol)
   Genes: WP_013890506.1

19. Nucleoside-diphosphate kinase (ATP:GDP), EC 2.7.4.6
   ATP + GDP <-> ADP + GTP  (cytosol)
   Genes: WP_041602832.1

20. Nucleoside-diphosphate kinase (ATP:UDP), EC 2.7.4.6
   ATP + UDP <-> ADP + UTP  (cytosol)
   Genes: WP_041602832.1

21. Nucleoside-diphosphate kinase (ATP:CDP), EC 2.7.4.6
   ATP + CDP <-> ADP + CTP  (cytosol)
   Genes: WP_041602832.1

22. Nicotinate-nucleotide adenylyltransferase, EC 2.7.7.18
   ATP + H+ + Nicotinate D-ribonucleotide <-> Deamino-NAD+ + Diphosphate  (cytosol)
   Genes: WP_013890858.1

23. 5'-nucleotidase (dCMP), EC 3.1.3.89
   DCMP + H2O -> Deoxycytidine + Phosphate  (cytosol)
   Genes: WP_013890361.1

24. 5'-nucleotidase (dAMP), EC 3.1.3.89
   DAMP + H2O -> Deoxyadenosine + Phosphate  (cytosol)
   Genes: WP_013890361.1

25. 5'-nucleotidase (dGMP), EC 3.1.3.89
   DGMP + H2O -> Deoxyguanosine + Phosphate  (cytosol)
   Genes: WP_013890361.1

26. Ribonucleoside-diphosphate reductase (ADP), EC 1.17.4.1
   ADP + Reduced thioredoxin -> DADP + H2O + Oxidized thioredoxin  (cytosol)
   Genes: WP_013890946.1 and WP_013891205.1

27. Ribonucleoside-diphosphate reductase (GDP), EC 1.17.4.1
   GDP + Reduced thioredoxin -> DGDP + H2O + Oxidized thioredoxin  (cytosol)
   Genes: WP_013890946.1 and WP_013891205.1

28. Ribonucleoside-diphosphate reductase (CDP), EC 1.17.4.1
   CDP + Reduced thioredoxin -> DCDP + H2O + Oxidized thioredoxin  (cytosol)
   Genes: WP_013890946.1 and WP_013891205.1

29. Nucleoside-diphosphate kinase (ATP:dCDP), EC 2.7.4.6
   ATP + DCDP <-> ADP + DCTP  (cytosol)
   Genes: WP_041602832.1

30. DCTP deaminase, EC 3.5.4.13
   DCTP + H+ + H2O -> DUTP + Ammonium  (cytosol)
   Genes: WP_013889992.1

31. DUTP diphosphatase, EC 3.6.1.23
   DUTP + H2O -> DUMP + H+ + Diphosphate  (cytosol)
   Genes: WP_013891219.1

32. 5'-nucleotidase (dUMP), EC 3.1.3.89
   DUMP + H2O -> Deoxyuridine + Phosphate  (cytosol)
   Genes: WP_013890361.1

33. Deoxyuridine kinase (ATP:Deoxyuridine), EC 2.7.1.21
   ATP + Deoxyuridine -> ADP + DUMP + H+  (cytosol)

34. Uridylate kinase (dUMP), EC 2.7.4.9
   ATP + DUMP <-> ADP + DUDP  (cytosol)
   Genes: WP_013890770.1

35. Nucleoside-diphosphate kinase (ATP:dUDP), EC 2.7.4.6
   ATP + DUDP <-> ADP + DUTP  (cytosol)
   Genes: WP_041602832.1

36. Ribonucleoside-diphosphate reductase (UDP), EC 1.17.4.1
   Reduced thioredoxin + UDP -> DUDP + H2O + Oxidized thioredoxin  (cytosol)
   Genes: WP_013890946.1 and WP_013891205.1

37. UMP kinase, EC 2.7.4.4
   ATP + UMP <-> ADP + UDP  (cytosol)
   Genes: pyrH [WP_006017111_1]

38. Xanthine phosphoribosyltransferase, EC 2.4.2.8
   5-Phospho-alpha-D-ribose 1-diphosphate + Xanthine -> Diphosphate + Xanthosine 5'-phosphate  (cytosol)
   Genes: WP_013890925.1

39. DTMP kinase, EC 2.7.4.9
   ATP + DTMP <-> ADP + DTDP  (cytosol)
   Genes: WP_013890770.1

40. Nucleoside-diphosphate kinase (ATP:dTDP), EC 2.7.4.6
   ATP + DTDP <-> ADP + DTTP  (cytosol)
   Genes: WP_041602832.1

41. 5'-nucleotidase (dTMP), EC 3.1.3.89
   DTMP + H2O -> Phosphate + Thymidine  (cytosol)
   Genes: WP_013890361.1

42. Thymidine kinase (ATP:thymidine), EC 2.7.1.21
   ATP + Thymidine -> ADP + DTMP + H+  (cytosol)
   Genes: WP_013890770.1

Genes: C5684_RS05105, apt, WP_013889697.1, WP_013889992.1, WP_013890506.1, WP_013890770.1, WP_013891219.1, WP_013890925.1, WP_041602832.1, WP_013890858.1, WP_013890361.1, WP_013890829.1, WP_013890946.1, WP_013891205.1, pyrH